# KCNC1
Organism: Homo sapiens
Evidence: text mining, prediction, high-throughput screens or automatic expansion of pathway diagrams; not curated as such by hand
Identifier: P48547
Protein name: Voltage-gated potassium channel KCNC1

Text-mined or predicted regulation:
1. NFATC3 (Nuclear factor of activated T-cells, cytoplasmic 3) represses transcription of KCNC1 [GEREDB; PMID 19027024]
2. Transcription factors without a cited paper, each regulates transcription of KCNC1: CEBPA, EGR1, ESR1, FOXA1, TFAP2C [PAZAR, DoRothEA confidence D]; CTCF [PAZAR, ReMap, DoRothEA confidence B]; HNF4A [HOCOMOCO, JASPAR, PAZAR, DoRothEA confidence C]; MBD1 [ReMap, DoRothEA confidence D]